UMP biosynthesis via salvage pathway in Phenylobacterium kunshanense

Class: Pyrimidine metabolism. Proteins placed by automatic annotation (unreviewed entries).

Sub-pathway: UMP from uracil
Step 1 of 1: uracil phosphoribosyltransferase (EC 2.4.2.9). Genes: upp (DJ019_08685, A0A328BI70)
  UMP + diphosphate = 5-phospho-alpha-D-ribose 1-diphosphate + uracil [RHEA:13017]
